# Medtr5g017980 targets

Organism: Medicago truncatula
Source: PlantRegMap
Method: promoter scan with the factor's binding motif, no further support

Genes with the motif in their promoter (338):
Medtr5g084370, Medtr2g040085, Medtr6g015720, Medtr8g073190, Medtr3g091950, Medtr7g064080, Medtr1g062590, Medtr3g010900, Medtr4g103900, Medtr3g104240, Medtr3g087820, Medtr0009s0250, Medtr0014s0350, Medtr6g453060, Medtr7g024750, Medtr4g097400, Medtr4g044730, Medtr1870s0010, Medtr1g021825, Medtr2g063460, Medtr5g090630, Medtr1g027070, Medtr4g134140, Medtr2g461370, Medtr1g076760,
Medtr3g104130, Medtr1g043590, Medtr5g020090, Medtr2g037140, Medtr4g134910, Medtr5g081625, Medtr1g028470, Medtr3g106140, Medtr3g065625, Medtr6g065790, Medtr2g105290, Medtr1g113855, Medtr2g059000, Medtr8g070650, Medtr7g081700, Medtr7g080340, Medtr3g058260, Medtr0067s0070, Medtr4g050530, Medtr2g103640, Medtr8g031610, Medtr2g104810, Medtr5g447010, Medtr3g080910, Medtr7g095220,
Medtr0511s0020, Medtr5g028360, Medtr6g463430, Medtr3g024480, Medtr8g087730, Medtr4g009620, Medtr5g035590, Medtr3g105810, Medtr3g030980, Medtr1g041105, Medtr1g035390, Medtr1g111870, Medtr4g097380, Medtr8g012850, Medtr1g045740, Medtr8g098615, Medtr7g108808, Medtr2g065720, Medtr3g081690, Medtr6g004070, Medtr3g035130, Medtr6g052760, Medtr4g008330, Medtr1g068965, Medtr4g063300,
Medtr4g122150, Medtr4g101780, Medtr3g083730, Medtr3g055510, Medtr5g077760, Medtr8g036030, Medtr8g062130, Medtr4g102820, Medtr3g010890, Medtr5g004680, Medtr3g111420, Medtr1g102820, Medtr2g435740, Medtr4g057267, Medtr8g077830, Medtr6g092570, Medtr7g039570, Medtr5g058225, Medtr8g009010, Medtr0013s0100, Medtr5g013620, Medtr8g038830, Medtr1g114650, Medtr5g046440, Medtr4g036260,
Medtr3g077780, Medtr7g053107, Medtr3g027675, Medtr4g010890, Medtr7g083310, Medtr1g093150, Medtr0040s0060, Medtr5g061680, Medtr3g062030, Medtr8g016650, Medtr6g032995, Medtr1g102160, Medtr2g098200, Medtr2g050170, Medtr8g014050, Medtr2g435780, Medtr2g009760, Medtr6g035180, Medtr5g081740, Medtr4g117380, Medtr4g127420, Medtr1g063410, Medtr1g082690, Medtr1g089290, Medtr4g081330,
Medtr1g023180, Medtr8g035790, Medtr4g118657, Medtr2g029020, Medtr7g087600, Medtr3g104210, Medtr8g033420, Medtr5g076080, Medtr8g099865, Medtr3g087830, Medtr1g023710, Medtr1g011810, Medtr3g083740, Medtr6g024000, Medtr8g012815, Medtr5g086300, Medtr1751s0010, Medtr3g104170, Medtr1g109240, Medtr3g449650, Medtr2g438640, Medtr4g103970, Medtr4g017440, Medtr1g100713, Medtr1g009140,
Medtr7g050660, Medtr8g445380, Medtr5g069800, Medtr4g099480, Medtr3g029900, Medtr2g437280, Medtr3g115430, Medtr7g078290, Medtr0368s0010, Medtr3g435680, Medtr1079s0020, Medtr1g076480, Medtr4g043560, Medtr3g019025, Medtr7g070425, Medtr1g114620, Medtr8g044920, Medtr2g087390, Medtr6g453400, Medtr4g108730, Medtr3g103530, Medtr1g086520, Medtr4g049340, Medtr5g070500, Medtr3g082400,
Medtr4g046733, Medtr8g088220, Medtr6g091850, Medtr0209s0030, Medtr8g068390, Medtr5g098260, Medtr8g007385, Medtr8g012845, Medtr4g071000, Medtr3g408420, Medtr4g060630, Medtr5g008840, Medtr8g469700, Medtr5g076590, Medtr5g077590, Medtr5g055350, Medtr2g039410, Medtr0230s0010, Medtr8g464800, Medtr2g009580, Medtr7g109260, Medtr8g107500, Medtr1g078110, Medtr4g105570, Medtr6g452880,
Medtr4g055410, Medtr2g021310, Medtr2g449980, Medtr4g015340, Medtr2g099430, Medtr8g010480, Medtr3g113920, Medtr1g012620, Medtr8g095490, Medtr2g022100, Medtr3g022185, Medtr2g028750, Medtr6g091840, Medtr1789s0010, Medtr4g037555, Medtr6g037530, Medtr2g066990, Medtr1g040087, Medtr3g078647, Medtr3g078130, Medtr2g059010, Medtr8g101340, Medtr4g021490, Medtr2g105630, Medtr3g093780,
Medtr0070s0070, Medtr8g107270, Medtr4g022950, Medtr3g094630, Medtr7g065770, Medtr4g034720, Medtr1089s0010, Medtr6g005580, Medtr2g020550, Medtr2g007990, Medtr1g023700, Medtr3g462720, Medtr1g109410, Medtr5g045160, Medtr3g053180, Medtr2g033040, Medtr1g028300, Medtr4g133660, Medtr8g085190, Medtr8g074100, Medtr4g076120, Medtr0009s0370, Medtr6g086445, Medtr3g101300, Medtr7g109350,
Medtr5g086690, Medtr6g052455, Medtr2g062370, Medtr4g037560, Medtr8g070830, Medtr1g090090, Medtr0571s0010, Medtr7g046363, Medtr5g076830, Medtr5g025010, Medtr7g072993, Medtr2g059780, Medtr5g023400, Medtr4g077475, Medtr8g067630, Medtr5g018900, Medtr8g007520, Medtr7g092700, Medtr3g029905, Medtr4g076140, Medtr4g056620, Medtr2g075235, Medtr8g008920, Medtr7g446180, Medtr3g078730,
Medtr8g042000, Medtr2g080060, Medtr4g053635, Medtr8g012810, Medtr7g117350, Medtr0687s0010, Medtr3g030960, Medtr3g087700, Medtr1271s0010, Medtr6g054900, Medtr4g117670, Medtr0003s0660, Medtr5g035000, Medtr3g108470, Medtr7g083320, Medtr8g015720, Medtr3g058650, Medtr8g442300, Medtr1g007070, Medtr5g032420, Medtr5g020940, Medtr5g017070, Medtr7g069680, Medtr2g029010, Medtr4g129460,
Medtr2g083380, Medtr7g064210, Medtr2g438720, Medtr3g010560, Medtr6g079910, Medtr4g109900, Medtr7g061700, Medtr7g037650, Medtr7g088980, Medtr4g079250, Medtr7g108080, Medtr6g079430, Medtr5g089890, Medtr5g080110, Medtr6g033935, Medtr2g087292, Medtr1g060490, Medtr6g015715, Medtr4g132170, Medtr7g052300, Medtr6g008630, Medtr0209s0060, Medtr2g035020, Medtr7g068620, Medtr2g082910,
Medtr7g068540, Medtr4g122870, Medtr3g450780, Medtr4g051622, Medtr8g006230, Medtr2g438700, Medtr2g028720, Medtr4g119780, Medtr0008s0160, Medtr8g015970, Medtr2g100380, Medtr0442s0010, Medtr8g076340
